RNA homeostasis > mRNA surveillance pathways > Nonsense-Mediated Decay (NMD) pathway > regulatory protein *(ELF9)
Solanum tuberosum, MapMan bin assignment (Mercator4 v7, UniTato)

Identifier: 16.2.1.6
Parent bin: RNA homeostasis > mRNA surveillance pathways > Nonsense-Mediated Decay (NMD) pathway

Genes assigned to this bin (1):
- Soltu.DM.11G003940
